Organism: Anthoceros agrestis
Source: MapMan bin assignment (PLAZA 5.0)

Genes assigned to this bin (1):
- AagrBONN_evm.TU.Sc2ySwM_340.389

MapMan bin: Cell cycle organisation > DNA replication > elongation > DNA polymerase epsilon complex > catalytic component POL2/POLE1
Identifier: 13.2.3.3.1
Parent bin: Cell cycle organisation > DNA replication > elongation > DNA polymerase epsilon complex
